# Do008837.1 targets

Organism: Dichanthelium oligosanthes
Source: PlantRegMap
Method: promoter scan with the factor's binding motif, no further support

Genes with the motif in their promoter (597):
Do000041.1, Do000097.1, Do000098.1, Do000187.1, Do000195.1, Do000217.1, Do000304.1, Do000342.1, Do000371.1, Do000419.1, Do000435.1, Do000455.1, Do000478.1, Do000574.1, Do000622.1, Do000669.1, Do000808.1, Do000944.1, Do000999.1, Do001019.1, Do001050.1, Do001154.1, Do001185.1, Do001276.1, Do001406.1,
Do001503.1, Do001531.1, Do001691.1, Do001873.1, Do001946.1, Do002000.1, Do002052.1, Do002139.1, Do002199.1, Do002230.1, Do002289.1, Do002292.1, Do002325.1, Do002370.1, Do002399.1, Do002478.1, Do002510.1, Do002527.1, Do002548.1, Do002646.1, Do002651.1, Do002662.1, Do002663.1, Do002675.1, Do002700.1,
Do002761.1, Do002776.1, Do002778.1, Do002810.1, Do002811.1, Do002908.1, Do002939.1, Do002963.1, Do003095.1, Do003143.1, Do003153.1, Do003244.1, Do003349.1, Do003372.1, Do003400.1, Do003425.1, Do003565.1, Do003604.1, Do003643.1, Do003669.1, Do003736.1, Do003754.1, Do003770.1, Do003776.1, Do003812.1,
Do003843.1, Do003913.1, Do003942.1, Do003949.1, Do004045.1, Do004095.1, Do004112.1, Do004114.1, Do004170.1, Do004202.1, Do004212.1, Do004457.1, Do004462.1, Do004513.1, Do004582.1, Do004604.1, Do004695.1, Do004737.1, Do004783.1, Do004787.1, Do004791.1, Do004809.1, Do004828.1, Do004848.1, Do004874.1,
Do004898.1, Do004934.1, Do004935.1, Do004987.1, Do005038.1, Do005039.1, Do005190.1, Do005298.1, Do005336.1, Do005403.1, Do005501.1, Do005520.1, Do005527.1, Do005552.1, Do005567.1, Do005573.1, Do005617.1, Do005653.1, Do005702.1, Do005753.1, Do005796.1, Do005892.1, Do005903.1, Do005917.1, Do005922.1,
Do006020.1, Do006024.1, Do006044.1, Do006059.1, Do006088.1, Do006226.1, Do006351.1, Do006363.1, Do006561.1, Do006591.1, Do006604.1, Do006644.1, Do006647.1, Do006655.1, Do006692.1, Do006776.1, Do006777.1, Do006815.1, Do006825.1, Do006830.1, Do006943.1, Do006979.1, Do007063.1, Do007072.1, Do007079.1,
Do007252.1, Do007319.1, Do007322.1, Do007367.1, Do007407.1, Do007426.1, Do007474.1, Do007516.1, Do007586.1, Do007627.1, Do007775.1, Do007792.1, Do007796.1, Do007804.1, Do007823.1, Do007893.1, Do007951.1, Do008016.1, Do008022.1, Do008026.1, Do008034.1, Do008035.1, Do008039.1, Do008322.1, Do008339.1,
Do008358.1, Do008375.1, Do008383.1, Do008384.1, Do008385.1, Do008387.1, Do008394.1, Do008403.1, Do008493.1, Do008504.1, Do008881.1, Do008890.1, Do009009.1, Do009016.1, Do009054.1, Do009066.1, Do009097.1, Do009113.1, Do009119.1, Do009153.1, Do009164.1, Do009193.1, Do009257.1, Do009296.1, Do009367.1,
Do009404.1, Do009444.1, Do009457.1, Do009459.1, Do009519.1, Do009568.1, Do009623.1, Do009641.1, Do009647.1, Do009657.1, Do009690.1, Do009729.1, Do009759.1, Do009768.1, Do009785.1, Do009802.1, Do009829.1, Do009962.1, Do009966.1, Do010071.1, Do010079.1, Do010091.1, Do010110.1, Do010232.1, Do010237.1,
Do010519.1, Do010542.1, Do010596.1, Do010598.1, Do010616.1, Do010617.1, Do010660.1, Do010677.1, Do010756.1, Do010906.1, Do010937.1, Do010961.1, Do011019.1, Do011045.1, Do011079.1, Do011105.1, Do011174.1, Do011204.1, Do011207.1, Do011329.1, Do011383.1, Do011503.1, Do011525.1, Do011576.1, Do011655.1,
Do011784.1, Do011840.1, Do011844.1, Do011913.1, Do011917.1, Do012042.1, Do012095.1, Do012195.1, Do012200.1, Do012343.1, Do012347.1, Do012362.1, Do012392.1, Do012427.1, Do012441.1, Do012480.1, Do012531.1, Do012641.1, Do012710.1, Do012712.1, Do012821.1, Do012864.1, Do012916.1, Do012941.1, Do012962.1,
Do013006.1, Do013077.1, Do013270.1, Do013331.1, Do013390.1, Do013409.1, Do013410.1, Do013500.1, Do013533.1, Do013620.1, Do013643.1, Do013661.1, Do013709.1, Do013719.1, Do013752.1, Do013774.1, Do013813.1, Do013824.1, Do013866.1, Do013970.1, Do014045.1, Do014082.1, Do014089.1, Do014202.1, Do014254.1,
Do014362.1, Do014382.1, Do014398.1, Do014431.1, Do014496.1, Do014512.1, Do014513.1, Do014697.1, Do014704.1, Do014721.1, Do014757.1, Do014773.1, Do014774.1, Do014870.1, Do014922.1, Do014984.1, Do015003.1, Do015014.1, Do015015.1, Do015026.1, Do015190.1, Do015225.1, Do015382.1, Do015405.1, Do015478.1,
Do015715.1, Do015772.1, Do015829.1, Do015881.1, Do016102.1, Do016174.1, Do016327.1, Do016329.1, Do016372.1, Do016425.1, Do016478.1, Do016519.1, Do016533.1, Do016558.1, Do016581.1, Do016585.1, Do016604.1, Do016615.1, Do016649.1, Do016655.1, Do016687.1, Do016709.1, Do016760.1, Do016896.1, Do016948.1,
Do017049.1, Do017067.1, Do017123.1, Do017154.1, Do017178.1, Do017204.1, Do017240.1, Do017273.1, Do017299.1, Do017303.1, Do017330.1, Do017335.1, Do017359.1, Do017380.1, Do017393.1, Do017431.1, Do017556.1, Do017578.1, Do017586.1, Do017640.1, Do017672.1, Do017679.1, Do017730.1, Do017807.1, Do017828.1,
Do017849.1, Do017878.1, Do017902.1, Do017921.1, Do017967.1, Do017977.1, Do018015.1, Do018080.1, Do018093.1, Do018113.1, Do018180.1, Do018215.1, Do018306.1, Do018334.1, Do018449.1, Do018462.1, Do018470.1, Do018496.1, Do018498.1, Do018605.1, Do018718.1, Do018756.1, Do018771.1, Do018809.1, Do018822.1,
Do018851.1, Do018910.1, Do018925.1, Do019033.1, Do019161.1, Do019185.1, Do019318.1, Do019323.1, Do019382.1, Do019446.1, Do019518.1, Do019581.1, Do019621.1, Do019708.1, Do019799.1, Do019836.1, Do019883.1, Do019886.1, Do019956.1, Do020223.1, Do020265.1, Do020268.1, Do020293.1, Do020311.1, Do020333.1,
Do020334.1, Do020366.1, Do020388.1, Do020457.1, Do020587.1, Do020593.1, Do020608.1, Do020624.1, Do020964.1, Do021012.1, Do021052.1, Do021053.1, Do021060.1, Do021087.1, Do021114.1, Do021134.1, Do021253.1, Do021296.1, Do021348.1, Do021421.1, Do021455.1, Do021458.1, Do021499.1, Do021525.1, Do021571.1,
Do021578.1, Do021608.1, Do021620.1, Do021646.1, Do021703.1, Do021752.1, Do021839.1, Do021953.1, Do022102.1, Do022259.1, Do022321.1, Do022339.1, Do022368.1, Do022398.1, Do022426.1, Do022463.1, Do022464.1, Do022485.1, Do022554.1, Do022576.1, Do022751.1, Do022895.1, Do022906.1, Do022980.1, Do023010.1,
Do023055.1, Do023120.1, Do023330.1, Do023355.1, Do023366.1, Do023388.1, Do023408.1, Do023421.1, Do023453.1, Do023539.1, Do023554.1, Do023577.1, Do023653.1, Do023779.1, Do023804.1, Do023805.1, Do024052.1, Do024083.1, Do024092.1, Do024148.1, Do024153.1, Do024208.1, Do024250.1, Do024263.1, Do024572.1,
Do024576.1, Do024699.1, Do024759.1, Do024768.1, Do024931.1, Do024933.1, Do024972.1, Do024999.1, Do025095.1, Do025180.1, Do025196.1, Do025206.1, Do025307.1, Do025337.1, Do025404.1, Do025471.1, Do025494.1, Do025552.1, Do025593.1, Do025615.1, Do025618.1, Do025633.1, Do025653.1, Do025824.1, Do025830.1,
Do025897.1, Do025977.1, Do026026.1, Do026027.1, Do026068.1, Do026254.1, Do026287.1, Do026317.1, Do026321.1, Do026369.1, Do026416.1, Do026461.1, Do026467.1, Do026514.1, Do026636.1, Do026644.1, Do026710.1, Do026735.1, Do026740.1, Do026770.1, Do026870.1, Do026904.1, Do027024.1, Do027121.1, Do027154.1,
Do027197.1, Do027232.1, Do027269.1, Do027305.1, Do027376.1, Do027400.1, Do027510.1, Do027527.1, Do027551.1, Do027589.1, Do027724.1, Do027734.1, Do027873.1, Do027892.1, Do027894.1, Do028050.1, Do028072.1, Do028214.1, Do028302.1, Do028311.1, Do028329.1, Do028330.1, Do028336.1, Do028339.1, Do028445.1,
Do028501.1, Do028533.1, Do028648.1, Do028702.1, Do028786.1, Do028915.1, Do028941.1, Do029057.1, Do029065.1, Do029074.1, Do029172.1, Do029193.1, Do029333.1, Do029537.1, Do029624.1, Do029762.1, Do029821.1, Do029857.1, Do029862.1, Do030012.1, Do030046.1, Do030058.1
